# Glycerolipid metabolism - Pseudomonas thivervalensis
KEGG pathway pthv00561
Organism: Pseudomonas thivervalensis (Prokaryotes > Bacteria > other Gammaproteobacteria > Pseudomonas)
Projected from a reference pathway through KEGG orthologs, so not all of it need apply to this organism.
Only part of this genome's gene assignments is listed here.
Class: Metabolism > Lipid metabolism

## Reactions
  Glycerol => sn-Glycerol 3-phosphate. ATP + Glycerol <=> ADP + sn-Glycerol 3-phosphate (R00847, EC 2.7.1.30). Catalysed by glycerol kinase: glpK (CE140_21410).
  1,2-Diacyl-sn-glycerol => Phosphatidate. ATP + 1,2-Diacyl-sn-glycerol <=> ADP + Phosphatidate (R02240, EC 2.7.1.107). Catalysed by diacylglycerol kinase (ATP): CE140_13835.
  D-Glyceraldehyde <=> D-Glycerate. D-Glyceraldehyde + NAD+ + H2O <=> D-Glycerate + NADH + H+ (R01752, EC 1.2.1.3). Catalysed by aldehyde dehydrogenase (NAD+): CE140_07305.
